Pathway: Base excision repair - Rickettsia parkeri
KEGG pathway rpp03410
Organism: Rickettsia parkeri (Prokaryotes > Bacteria > Alphaproteobacteria > Rickettsia)
Derived from the reference map by orthology, which does not show that the pathway is active here.
Class: Genetic Information Processing > Replication and repair

Base excision repair (BER) is the predominant DNA damage repair pathway for the processing of small base lesions, derived from oxidation and alkylation damages. BER is normally defined as DNA repair initiated by lesion-specific DNA glycosylases and completed by either of the two sub-pathways: short-patch BER where only one nucleotide is replaced and long-patch BER where 2-13 nucleotides are replaced. Each sub-pathway of BER relies on the formation of protein complexes that assemble at the site of the DNA lesion and facilitate repair in a coordinated fashion. This process of complex formation appears to provide an increase in specificity and efficiency to the BER pathway, thereby facilitating the maintenance of genome integrity by preventing the accumulation of highly toxic repair intermediates.

## Genes
- MC1_06405: endonuclease III [K10773; EC 3.2.2.-, 4.2.99.18]
- MC1_02705: 3-methyladenine DNA glycosylase [K03652; EC 3.2.2.21]
- MC1_05795: formamidopyrimidine/5-formyluracil/5-hydroxymethyluracil DNA glycosylase [K10563; EC 3.2.2.23, 4.2.99.18]
- MC1_07225: uracil-DNA glycosylase [K21929; EC 3.2.2.27]
- MC1_01930: exodeoxyribonuclease III [K01142; EC 3.1.11.2]
- MC1_05740: exodeoxyribonuclease III [K01142; EC 3.1.11.2]
- MC1_03895: single-stranded-DNA-specific exonuclease RecJ [K07462; EC 3.1.-.-]
- ligA (MC1_06125): NAD-dependent DNA ligase LigA [K01972; EC 6.5.1.2]
